A KEGG organism pathway
Organism: Edaphobacter albus (Prokaryotes > Bacteria > Acidobacteriota > Edaphobacter)
The steps and any description are KEGG's general ones. This genome's genes are matched to them by orthology.

## Reaction sequence 1 (genes listed for only part of it)
1) Glycine => L-Serine. 5,10-Methylenetetrahydrofolate + Glycine + H2O <=> Tetrahydrofolate + L-Serine (R00945, EC 2.1.2.1). Catalysed by glycine hydroxymethyltransferase: H7846_01790.
2) L-Serine => Hydroxypyruvate. Reaction R00588. No gene is listed for this step.
3) Hydroxypyruvate => D-Glycerate. D-Glycerate + NAD+ <=> Hydroxypyruvate + NADH + H+ (R01388, EC 1.1.1.29). Catalysed by glycerate dehydrogenase: H7846_03280.
4) D-Glycerate => 2-Phospho-D-glycerate. Reaction R08572. No gene is listed for this step.
5) 2-Phospho-D-glycerate <=> Phosphoenolpyruvate. 2-Phospho-D-glycerate <=> Phosphoenolpyruvate + H2O (R00658, EC 4.2.1.11). Catalysed by enolase 1/2/3: eno (H7846_10910).
6) Phosphoenolpyruvate => Oxaloacetate. Orthophosphate + Oxaloacetate <=> H2O + Phosphoenolpyruvate + CO2 (R00345, EC 4.1.1.31). Catalysed by phosphoenolpyruvate carboxylase: ppc (H7846_00140).
7) Oxaloacetate => (S)-Malate. (S)-Malate + NAD+ <=> Oxaloacetate + NADH + H+ (R00342, EC 1.1.1.37). Catalysed by malate dehydrogenase: mdh (H7846_08525).
8) (S)-Malate => L-Malyl-CoA. Reaction R01256. No gene is listed for this step.
9) L-Malyl-CoA => Glyoxylate. Reaction R00473. No gene is listed for this step.
10) Glyoxylate => Glycine. Reaction R00588. No gene is listed for this step.

## Further reactions
  Acetate <=> Acetyl phosphate. ATP + Acetate <=> ADP + Acetyl phosphate (R00315, EC 2.7.2.1). Catalysed by acetate kinase: H7846_16215.
  Acetate <=> Acetyl-CoA. ATP + Acetate + CoA <=> AMP + Diphosphate + Acetyl-CoA (R00235, EC 6.2.1.1). Catalysed by acetyl-CoA synthetase: acs (H7846_15090).
  (2R)-3-Sulfolactate => 3-Sulfopyruvate. (2R)-3-Sulfolactate + NAD+ <=> 3-Sulfopyruvate + NADH + H+ (R07136, EC 1.1.1.37). Catalysed by malate dehydrogenase: mdh.
  D-Fructose 1,6-bisphosphate => D-Fructose 6-phosphate. D-Fructose 1,6-bisphosphate + H2O <=> D-Fructose 6-phosphate + Orthophosphate (R00762, EC 3.1.3.11). Catalysed by fructose-1,6-bisphosphatase I: fbp (H7846_06865).
  D-Fructose 6-phosphate => D-Fructose 1,6-bisphosphate. ATP + D-Fructose 6-phosphate <=> ADP + D-Fructose 1,6-bisphosphate (R00756, EC 2.7.1.11). Catalysed by ATP-dependent phosphofructokinase / diphosphate-dependent phosphofructokinase: H7846_10970.
  3-Phospho-D-glycerate => 3-Phosphonooxypyruvate. 3-Phospho-D-glycerate + NAD+ <=> 3-Phosphonooxypyruvate + NADH + H+ (R01513, EC 1.1.1.95). Catalysed by D-3-phosphoglycerate dehydrogenase / 2-oxoglutarate reductase: H7846_17785.
  L-Serine => 5,10-Methylenetetrahydromethanopterin. L-Serine + 5,6,7,8-Tetrahydromethanopterin <=> 5,10-Methylenetetrahydromethanopterin + Glycine + H2O (R09099, EC 2.1.2.1). Catalysed by glycine hydroxymethyltransferase: H7846_01790.
  2-Phospho-D-glycerate <=> 3-Phospho-D-glycerate (R01518, EC 5.4.2.12). Catalysed by 2,3-bisphosphoglycerate-independent phosphoglycerate mutase: H7846_09280.
  Formate => CO2. Formate + NAD+ <=> H+ + CO2 + NADH (R00519, EC 1.17.1.9). Catalysed by formate dehydrogenase major subunit: fdhF (H7846_15640).

## Compounds on the reference map, across all species
CO2; Pyruvate; Acetyl-CoA; Acetate; Oxaloacetate; Glycine; Glyoxylate; Formate; L-Serine; Formaldehyde; Phosphoenolpyruvate; L-Tyrosine; D-Fructose 6-phosphate; Tetrahydrofolate; Glycerone phosphate; D-Glyceraldehyde 3-phosphate; Methanol; 5,10-Methylenetetrahydrofolate; (S)-Malate; Hydroxypyruvate; Glycerone; 3-Phospho-D-glycerate; D-Ribulose 5-phosphate; Methylamine; Acetyl phosphate; D-Xylulose 5-phosphate; CO; D-Glycerate; 2-Oxoadipate; D-Fructose 1,6-bisphosphate; Tyramine; Dimethylamine; Trimethylamine; Sulfoacetaldehyde; 2-Phospho-D-glycerate; Methanofuran; Coenzyme F420; Formylmethanofuran; O-Phospho-L-serine; S-Formylglutathione; N-Methyl-L-glutamate; Reduced coenzyme F420; Trimethylamine N-oxide; 5,6,7,8-Tetrahydromethanopterin; 5-Formyl-5,6,7,8-tetrahydromethanopterin; Methane; 3-Phosphonooxypyruvate; Coenzyme M; 2-(Methylthio)ethanesulfonate; 5,10-Methenyltetrahydromethanopterin; L-Malyl-CoA; 5,10-Methylenetetrahydromethanopterin; 5-Methyl-5,6,7,8-tetrahydromethanopterin; Coenzyme B; 5-Amino-6-(1-D-ribitylamino)uracil; Coenzyme M 7-mercaptoheptanoylthreonine-phosphate heterodisulfide; 3-Sulfopyruvate; D-arabino-Hex-3-ulose 6-phosphate; (2R)-O-Phospho-3-sulfolactate; (2R)-3-Sulfolactate; S-(Hydroxymethyl)glutathione; (R)-(Homo)2-citrate; 2-Oxopimelate; 2-Oxosuberate; 7-Oxoheptanoic acid; 7-Mercaptoheptanoic acid; 7-Mercaptoheptanoylthreonine; (-)-threo-Iso(homo)2-citrate; (R)-(Homo)3-citrate; (-)-threo-Iso(homo)3-citrate; 5-Methyl-H4SPT; Tetrahydrosarcinapterin; Coenzyme F420-3; Coenzyme F420-1; Coenzyme F420-0; 7,8-Didemethyl-8-hydroxy-5-deazariboflavin; (2S)-Lactyl-2-diphospho-5'-guanosine; (2S)-2-Phospholactate; cis-(Homo)2-aconitate; cis-(Homo)3-aconitate; gamma-Glutamyltyramine; (5-Formylfuran-3-yl)methyl phosphate; [5-(Aminomethyl)furan-3-yl]methyl phosphate; [5-(Aminomethyl)furan-3-yl]methyl diphosphate; (4-{4-[2-(gamma-L-Glutamylamino)ethyl]phenoxymethyl}furan-2-yl)methanamine; 5-Amino-5-(4-hydroxybenzyl)-6-(D-ribitylimino)-5,6-dihydrouracil; Dehydro coenzyme F420-0; Enolpyruvoyl-2-diphospho-5'-guanosine

The pathway described above: Methane metabolism - Edaphobacter albus
KEGG pathway edg00680
Class: Metabolism > Energy metabolism

Methane is metabolized principally by methanotrophs and methanogens in the global carbon cycle. Methanotrophs consume methane as the only source of carbon, while methanogens produce methane as a metabolic byproduct. Methylotrophs, which are microorganisms that can obtain energy for growth by oxidizing one-carbon compounds, such as methanol and methane, are situated between methanotrophs and methanogens. Methanogens can obtain energy for growth by converting a limited number of substrates to methane under anaerobic conditions. Three types of methanogenic pathways are known: CO2 to methane, methanol to methane, and acetate to methane. Methanogens use 2-mercaptoethanesulfonate (CoM; coenzyme M) as the terminal methyl carrier in methanogenesis and have four enzymes for CoM biosynthesis. Coenzyme B-Coenzyme M heterodisulfide reductase (Hdr), requiring for the final reaction steps of methanogenic pathway, is divided into two types: cytoplasmic HdrABC in most methanogens and membrane-bound HdrED in Methanosarcina species. In methanotrophs and methyltrophs methane is oxidized to form formaldehyde, which is at the diverging point for further oxidation to CO2 for energy source and assimilation for biosynthesis. There are three pathways that convert formaldehyde to C2 or C3 compounds: serine pathway, ribulose monophosphate pathway, and xylulose monophosphate pathway. The first two pathways are found in prokaryotes and the third is found in yeast. As a special case of methylotrophs, various amines can be used as carbon sources in trimethylamine metabolism.

## Related pathways
  Glycolysis / Gluconeogenesis; Pentose phosphate pathway; Glycine, serine and threonine metabolism; Lysine biosynthesis; Glyoxylate and dicarboxylate metabolism; Other carbon fixation pathways; Riboflavin metabolism; Folate biosynthesis; Nitrogen metabolism; Sulfur metabolism
